Gluconeogenesis in Syntrophus aciditrophicus SB

Class: Carbohydrate biosynthesis. Proteins placed by automatic annotation (unreviewed entries).

Member: fructose-bisphosphatase (EC 3.1.3.11); fructose-bisphosphate aldolase (EC 4.1.2.13). Genes: fbp (SYN_02232, Q2LQY4)
  beta-D-fructose 1,6-bisphosphate + H2O = beta-D-fructose 6-phosphate + phosphate [RHEA:11064]
  beta-D-fructose 1,6-bisphosphate = D-glyceraldehyde 3-phosphate + dihydroxyacetone phosphate [RHEA:14729]
Member: pyruvate, water dikinase (EC 2.7.9.2). Genes: SYN_02966 (Q2LRB5), SYN_01243 (Q2LW96)
  pyruvate + ATP + H2O = phosphoenolpyruvate + AMP + phosphate + 2 H(+) [RHEA:11364]
Member: triose-phosphate isomerase (EC 5.3.1.1). Genes: SYN_03790 (Q2LWZ3)
  D-glyceraldehyde 3-phosphate = dihydroxyacetone phosphate [RHEA:18585]
Other members. Genes: SYN_01239 (Q2LW91)
